MapMan bin: Solute transport > carrier-mediated transport > MFS superfamily > SP family > hexose transporter (VGT)
Species: Aegilops tauschii
Database: MapMan bin assignment (PLAZA 5.0)
Identifier: 24.2.2.1.2
Parent bin: Solute transport > carrier-mediated transport > MFS superfamily > SP family

Genes assigned to this bin (2):
- AET5Gv21117700
- AET1Gv20509600
